Organism: Oropetium thomaeum
Source: MapMan bin assignment (PLAZA 5.0)

Genes assigned to this bin (1):
- Ot_Chr1_g11419

MapMan bin: Vesicle trafficking > post-Golgi trafficking > vesicle tethering > TRAPP-III-complex-specific components > component TRAPPC12
Identifier: 22.3.4.7.3
Parent bin: Vesicle trafficking > post-Golgi trafficking > vesicle tethering > TRAPP-III-complex-specific components
